Pathway: Two-component system - Corynebacterium ammoniagenes
KEGG pathway camg02020
Organism: Corynebacterium ammoniagenes (Prokaryotes > Bacteria > Actinomycetota > Corynebacterium)
Projected from a reference pathway through KEGG orthologs, so not all of it need apply to this organism.
Class: Environmental Information Processing > Signal transduction

Two-component signal transduction systems enable bacteria to sense, respond, and adapt to changes in their environment or in their intracellular state. Each two-component system consists of a sensor protein-histidine kinase (HK) and a response regulator (RR). In the prototypical two-component pathway, the sensor HK phosphorylates its own conserved His residue in response to a signal(s) in the environment. Subsequently, the phosphoryl group of HK is transferred onto a specific Asp residue on the RR. The activated RR can then effect changes in cellular physiology, often by regulating gene expression. Two-component pathways thus often enable cells to sense and respond to stimuli by inducing changes in transcription.

Interactions and regulation (reference wiring, genes placed by orthology)
  Orthophosphate is linked to CAMM_01965 [senX3] (relation type not given).
  CAMM_01965 [senX3] activates CAMM_01970 [regX3] by phosphorylation.
  CAMM_01970 [regX3] induces expression of CAMM_12525 [ALP], CAMM_10845 [pstS] and CAMM_01965 [senX3].
  CAMM_09965 [mtrA] induces expression of CAMM_00005 [dnaA].
  glnD activates CAMM_05445 [glnB].
  Oxygen is linked to CAMM_01475 [fixL] (relation type not given).

Genes
  CAMM_12525: hypothetical protein [K01077; EC 3.1.3.1]
  CAMM_04535: phosphodiesterase [K01113; EC 3.1.3.1]
  CAMM_01965: histidine kinase [K07768; EC 2.7.13.3]
  CAMM_01970: XRE family transcriptional regulator [K07776]
  CAMM_10845: phosphate-binding protein [K02040]
  CAMM_03910: tripartite tricarboxylate transporter TctA [K07793]
  CAMM_03905: membrane protein [K07794]
  CAMM_03900: tricarboxylic transport membrane protein [K07795]
  CAMM_07000: cytochrome B561 [K02259; EC 1.17.99.9]
  CAMM_09415: serine protease [K08372; EC 3.4.21.-]
  CAMM_09965: transcriptional regulator [K07670]
  CAMM_00005: chromosomal replication initiation protein [K02313]
  CAMM_02130: malate dehydrogenase [K00027; EC 1.1.1.38]
  CAMM_08195: nitrate reductase [K00370; EC 1.7.5.1, 1.7.99.-]
  narY (CAMM_08200): nitrate reductase [K00371; EC 1.7.5.1, 1.7.99.-]
  CAMM_08205: nitrate reductase [K00373]
  CAMM_11530: LuxR family transcriptional regulator [K07693]
  CAMM_01665: membrane protein [K12510]
  CAMM_01670: secretion system protein F [K12511]
  glnD (CAMM_05450): protein-PII uridylyltransferase [K00990; EC 2.7.7.59]
  CAMM_05445: nitrogen regulatory protein P-II 1 [K04751]
  CAMM_04430: glutamine synthetase [K01915; EC 6.3.1.2]
  CAMM_04735: glutamine synthetase [K01915; EC 6.3.1.2]
  CAMM_04795: glutamine synthetase [K01915; EC 6.3.1.2]
  CAMM_03815: acetyl-CoA acetyltransferase [K00626; EC 2.3.1.9]
  CAMM_12470: acetyl-CoA acetyltransferase [K00626; EC 2.3.1.9]
  CAMM_03430: tRNA modification GTPase [K11688]
  CAMM_03420: C4-dicarboxylate ABC transporter permease [K11689]
  CAMM_03425: C4-dicarboxylate ABC transporter permease [K11690]
  CAMM_04515: C4-dicarboxylate ABC transporter permease [K11690]
  CAMM_01475: histidine kinase [K14986; EC 2.7.13.3]
  CAMM_01585: Crp/Fnr family transcriptional regulator [K10914]
  CAMM_10450: glutaminase [K01425; EC 3.5.1.2]
  CAMM_00490: cytochrome BD ubiquinol oxidase subunit I [K00425; EC 7.1.1.7]
  CAMM_00495: cytochrome C oxidase assembly protein [K00426; EC 7.1.1.7]
  CAMM_04690: protein tyrosine phosphatase [K25307; EC 3.1.3.48]
  CAMM_04315: UDP-N-acetylglucosamine 2-epimerase [K01791; EC 5.1.3.14]
  CAMM_04405: UDP-N-acetyl-D-mannosaminuronic acid dehydrogenase [K02472; EC 1.1.1.336]
